EMBL GEMs Roseomonas gilardii U14 5: Lipopolysaccharide Biosynthesis / Recycling
Organism: Roseomonas gilardii U14 5
38 reactions and 19 genes.
The model file names no subsystems; reactions are grouped by the subsystem or pathway that their identifiers have in BiGG, VMH, KEGG or MetaCyc, so a group may be only a fragment of its pathway.

1. 3-deoxy -D-manno-octulosonic -acid 8-phosphate synthase (KDOPS), EC 2.5.1.55
   D-Arabinose 5-phosphate + H2O + Phosphoenolpyruvate -> 3-Deoxy-D-manno-octulosonate 8-phosphate + Phosphate  (cytosol)
   Genes: WP_075798108.1

2. 3-deoxy-manno-octulosonate-8-phosphatase (KDOPP), EC 3.1.3.45
   H2O + 3-Deoxy-D-manno-octulosonate 8-phosphate -> 3-Deoxy-D-manno-2-octulosonate + Phosphate  (cytosol)

3. 3-deoxy-manno-octulosonate cytidylyltransferase (KDOCT2), EC 2.7.7.38
   CTP + 3-Deoxy-D-manno-2-octulosonate -> CMP-3-deoxy-D-manno-octulosonate + Diphosphate  (cytosol)
   Genes: WP_075796939.1

4. 3-deoxy-D-manno-octulosonic acid transferase (MOAT), EC 2.4.99.12
   CMP-3-deoxy-D-manno-octulosonate + 2,3,2'3'-Tetrakis(beta-hydroxymyristoyl)-D-glucosaminyl-1,6-beta-D-glucosamine 1,4'-bisphosphate -> CMP + H+ + KDO-lipid IV(A)  (cytosol)
   Genes: WP_075799660.1

5. 3-deoxy-D-manno-octulosonic acid transferase (MOAT2), EC 2.4.99.13
   CMP-3-deoxy-D-manno-octulosonate + KDO-lipid IV(A) -> CMP + H+ + KDO(2)-lipid IV(A)  (cytosol)
   Genes: WP_075799660.1

6. Endotoxin Synthesis (lauroyl transferase) (EDTXS1), EC 2.3.1.241
   Dodecanoyl-ACP (n-C12:0ACP) + KDO(2)-lipid IV(A) -> Acyl carrier protein + KDO(2)-lipid IV(A) with laurate  (cytosol)

7. UDP-N-acetylglucosamine acyltransferase (UAGAAT), EC 2.3.1.129
   (R)-3-Hydroxytetradecanoyl-[acyl-carrier protein] + UDP-N-acetyl-D-glucosamine <-> Acyl carrier protein + UDP-3-O-(3-hydroxytetradecanoyl)-N-acetylglucosamine  (cytosol)
   Genes: WP_075798264.1 or (WP_019463379.1 and WP_075798264.1)

8. UDP-3-O-acetylglucosamine deacetylase (UHGADA), EC 3.5.1.108
   H2O + UDP-3-O-(3-hydroxytetradecanoyl)-N-acetylglucosamine -> Acetate + UDP-3-O-(3-hydroxytetradecanoyl)-D-glucosamine  (cytosol)
   Genes: WP_075798767.1

9. UDP-3-O-(3-hydroxymyristoyl)glucosamine acyltransferase (U23GAAT), EC 2.3.1.191
   (R)-3-Hydroxytetradecanoyl-[acyl-carrier protein] + UDP-3-O-(3-hydroxytetradecanoyl)-D-glucosamine -> Acyl carrier protein + H+ + UDP-2,3-bis(3-hydroxytetradecanoyl)glucosamine  (cytosol)
   Genes: WP_075798265.1

10. Lipid A disaccaride synthase (LPADSS), EC 2.4.1.182
   2,3-Bis(3-hydroxytetradecanoyl)-beta-D-glucosaminyl 1-phosphate + UDP-2,3-bis(3-hydroxytetradecanoyl)glucosamine -> H+ + Lipid A Disaccharide + UDP  (cytosol)
   Genes: WP_075798315.1

11. Tetraacyldisaccharide 4'kinase (TDSK), EC 2.7.1.130
   ATP + Lipid A Disaccharide -> ADP + H+ + 2,3,2'3'-Tetrakis(beta-hydroxymyristoyl)-D-glucosaminyl-1,6-beta-D-glucosamine 1,4'-bisphosphate  (cytosol)
   Genes: WP_075799659.1

12. UDP-sugar hydrolase (USHD), EC 3.6.1.54
   H2O + UDP-2,3-bis(3-hydroxytetradecanoyl)glucosamine -> 2 H+ + 2,3-Bis(3-hydroxytetradecanoyl)-beta-D-glucosaminyl 1-phosphate + UMP  (cytosol)

13. Endotoxin Synthesis (myristoyl transferase) (EDTXS2), EC 2.3.1.243
   KDO(2)-lipid IV(A) with laurate + Myristoyl-ACP (n-C14:0ACP) -> Acyl carrier protein + KDO(2)-lipid (A)  (cytosol)

14. Heptosyltransferase I (LPS core synthesis) (HEPT1), EC 2.4
   ADP-L-glycero-D-manno-heptose + KDO(2)-lipid (A) -> ADP + H+ + Heptosyl-kdo2-lipidA  (cytosol)

15. Heptosyltransferase II (LPS core synthesis) (HEPT2), EC 2
   ADP-L-glycero-D-manno-heptose + Heptosyl-kdo2-lipidA -> ADP + H+ + Heptosyl-heptosyl-kdo2-lipidA  (cytosol)
   Genes: WP_075797837.1

16. LPS heptose kinase I (LPS core synthesis) (HEPK1)
   ATP + Heptosyl-heptosyl-kdo2-lipidA -> ADP + H+ + Phospho-heptosyl-heptosyl-kdo2-lipidA  (cytosol)

17. Heptosyltransferase III (LPS core synthesis) (HEPT3)
   ADP-L-glycero-D-manno-heptose + Phospho-heptosyl-heptosyl-kdo2-lipidA -> ADP + H+ + Heptosyl-phospho-heptosyl-heptosyl-kdo2-lipidA  (cytosol)
   Genes: WP_075798496.1

18. LPS heptose kinase II (LPS core synthesis) (HEPK2)
   ATP + Heptosyl-phospho-heptosyl-heptosyl-kdo2-lipidA -> ADP + H+ + Phospho-heptosyl-phospho-heptosyl-heptosyl-kdo2-lipidA  (cytosol)

19. 3-deoxy-D-manno-octulosonic acid transferase III (LPS core biosynthesis) (MOAT3C)
   CMP-3-deoxy-D-manno-octulosonate + Phospho-heptosyl-phospho-heptosyl-heptosyl-kdo2-lipidA -> CMP + H+ + Kdo-phospho-heptosyl-phospho-heptosyl-heptosyl-kdo2-lipidA  (cytosol)

20. Rhamnosyltransferase I (LPS core biosynthesis) (RHAT1)
   DTDP-L-rhamnose + Kdo-phospho-heptosyl-phospho-heptosyl-heptosyl-kdo2-lipidA -> DTDP + H+ + Inner core oligosaccharide lipid A (E coli)  (cytosol)

21. Glucosyltransferase I (LPS core synthesis) (GLCTR1)
   Inner core oligosaccharide lipid A (E coli) + UDPglucose -> Glucosyl-inner core oligosaccharide lipid A + H+ + UDP  (cytosol)

22. Galactosyltransferase I (LPS core synthesis) (GALT1)
   Glucosyl-inner core oligosaccharide lipid A + UDPglucose -> Galactosyl-glucosyl-inner core oligosaccharide lipid A + H+ + UDP  (cytosol)

23. Glucosyltransferase II (LPS core synthesis) (GLCTR2)
   Galactosyl-glucosyl-inner core oligosaccharide lipid A + UDPglucose -> Glucosyl-galactosyl-glucosyl-inner core oligosaccharide lipid A + H+ + UDP  (cytosol)
   Genes: WP_075797363.1

24. Glucosyltransferase III (LPS core synthesis) (GLCTR3)
   Glucosyl-galactosyl-glucosyl-inner core oligosaccharide lipid A + UDPglucose -> Glucosyl-glucosyl-galactosyl-glucosyl-inner core oligosaccharide lipid A + H+ + UDP  (cytosol)
   Genes: WP_075797363.1

25. Heptosyltransferase IV (LPS core synthesis) (HEPT4), EC 2.4.1.56
   ADP-L-glycero-D-manno-heptose + Glucosyl-glucosyl-galactosyl-glucosyl-inner core oligosaccharide lipid A -> ADP + Core oligosaccharide lipid A + H+  (cytosol)

26. Core oligosaccharide lipid A transport via ABC system (periplasm) (COLIPAabcpp)
   ATP [cytosol] + Core oligosaccharide lipid A [cytosol] + H2O [cytosol] -> ADP [cytosol] + H+ [cytosol] + Phosphate [cytosol] + Core oligosaccharide lipid A [periplasm]
   Genes: WP_075797315.1

27. Core oligosaccharide lipid A transport via vector (periplasm to extracellular) (COLIPAtex)
   Core oligosaccharide lipid A [periplasm] -> Core oligosaccharide lipid A [extracellular space]

28. Lipid A transport via ABC system (periplasm) (LIPAabcpp)
   ATP [cytosol] + H2O [cytosol] + KDO(2)-lipid (A) [cytosol] -> ADP [cytosol] + H+ [cytosol] + Phosphate [cytosol] + KDO(2)-lipid (A) [periplasm]
   Genes: WP_075797315.1 or WP_075798870.1

29. Lipid A transport via vector (periplasm to extracellular) (LIPAtex)
   KDO(2)-lipid (A) [periplasm] -> KDO(2)-lipid (A) [extracellular space]

30. Galactosyltransferase LPS O antigen biosynthesis (OGLT)
   Undecaprenyl phosphate + UDPgalactose -> UMP + Undecaprenyl-diphosphate-galactose  (cytosol)

31. Rhamnosyl transferase LPS O antigen biosynthesis (ORLT)
   DTDP-L-rhamnose + Undecaprenyl-diphosphate-galactose -> DTDP + H+ + Undecaprenyl-diphosphate-galactose-rhamnose  (cytosol)

32. Mannosyl transferase LPS O antigen biosynthesis (OMLT)
   GDP-D-mannose + Undecaprenyl-diphosphate-galactose-rhamnose -> GDP + H+ + Undecaprenyl-diphosphate-galactose-rhamnose-mannose  (cytosol)

33. Abequosyl transferase LPS O antigen biosynthesis (OALT)
   Undecaprenyl-diphosphate-galactose-rhamnose-mannose + CDP-abequose -> CDP + H+ + Undecaprenyl diphosphate galactose-rhamnose-mannose-abequose  (cytosol)

34. Sedoheptulose 7-phosphate isomerase (S7PI), EC 5.3.1.28
   Sedoheptulose 7-phosphate -> D-Glycero-D-manno-heptose 7-phosphate  (cytosol)
   Genes: WP_075798197.1 or WP_075798257.1

35. D-glycero-D-manno-heptose 7-phosphate kinase (GMHEPK)
   ATP + D-Glycero-D-manno-heptose 7-phosphate -> ADP + D-Glycero-D-manno-heptose 1,7-bisphosphate + H+  (cytosol)
   Genes: WP_075797362.1

36. D-glycero-D-manno-heptose 1,7-bisphosphate phosphatase (GMHEPPA)
   D-Glycero-D-manno-heptose 1,7-bisphosphate + H2O -> D-Glycero-D-manno-heptose 1-phosphate + Phosphate  (cytosol)
   Genes: WP_075798155.1

37. D-glycero-D-manno-hepose 1-phosphate adenyltransferase (GMHEPAT), EC 2.7.7.70
   ATP + D-Glycero-D-manno-heptose 1-phosphate + H+ -> ADP-D-glycero-D-manno-heptose + Diphosphate  (cytosol)
   Genes: WP_075797362.1

38. ADP-D-glycero-D-manno-heptose epimerase (AGMHE), EC 5.1.3.20
   ADP-D-glycero-D-manno-heptose -> ADP-L-glycero-D-manno-heptose  (cytosol)
   Genes: WP_075797214.1

Genes: WP_075797214.1, WP_075797315.1, WP_075797363.1, WP_075797362.1, WP_075798155.1, WP_075797837.1, WP_075798496.1, WP_075796939.1, WP_075798108.1, WP_075798870.1, WP_075798315.1, WP_075799660.1, WP_075798197.1, WP_075798257.1, WP_075799659.1, WP_075798265.1, WP_075798264.1, WP_019463379.1, WP_075798767.1